EMBL GEMs Pleomorphomonas oryzae DSM 16300: Membrane Lipid Metabolism
Organism: Pleomorphomonas oryzae DSM 16300
38 reactions and 17 genes.
The model file names no subsystems; reactions are grouped by the subsystem or pathway that their identifiers have in BiGG, VMH, KEGG or MetaCyc, so a group may be only a fragment of its pathway.

reaction | equation | compartment | EC | gene rule | PMID
ACOAD5f: Acyl-CoA dehydrogenase (dodecanoyl-CoA) | Dodecanoyl-CoA (n-C12:0CoA) + FAD -> Trans-Dodec-2-enoyl-CoA + FADH2 | cytosol | 1.3.99.3 | - | -
ECOAH5: 3-hydroxyacyl-CoA dehydratase (3-hydroxydodecanoyl-CoA) | (S)-3-Hydroxydodecanoyl-CoA <-> Trans-Dodec-2-enoyl-CoA + H2O | cytosol | 4.2.1.74 | - | -
ACOAD6f: Acyl-CoA dehydrogenase (tetradecanoyl-CoA) | FAD + Tetradecanoyl-CoA (n-C14:0CoA) <-> FADH2 + Trans-Tetradec-2-enoyl-CoA | cytosol | 1.3.99.3 | - | -
CTECOAI6: 3-cis-2-trans-enoyl-CoA isomerase | Tetradecenoyl-CoA (n-C14:1CoA) <-> Trans-Tetradec-2-enoyl-CoA | cytosol | 5.3.3.8 | WP_084632810.1 | -
CTECOAI7: 3-cis-2-trans-enoyl-CoA isomerase | Hexadecenoyl-CoA (n-C16:1CoA) <-> Trans-Hexadec-2-enoyl-CoA | cytosol | 5.3.3.8 | WP_084632810.1 | -
ACOAD7f: Acyl-CoA dehydrogenase (hexadecanoyl-CoA) | FAD + Palmitoyl-CoA (n-C16:0CoA) <-> FADH2 + Trans-Hexadec-2-enoyl-CoA | cytosol | 1.3.99.3 | - | -
CTECOAI8: 3-cis-2-trans-enoyl-CoA isomerase | Octadecenoyl-CoA (n-C18:1CoA) <-> Trans-Octadec-2-enoyl-CoA | cytosol | 5.3.3.8 | WP_084632810.1 | -
ECOAH8: 3-hydroxyacyl-CoA dehydratase (3-hydroxyoctadecanoyl-CoA) | (S)-3-Hydroxyoctadecanoyl-CoA <-> H2O + Trans-Octadec-2-enoyl-CoA | cytosol | 4.2.1.134 | - | -
ACACT1r: Acetyl-CoA C-acetyltransferase | 2 Acetyl-CoA <-> Acetoacetyl-CoA + CoA | cytosol | 2.3.1.9 | - | -
HACD1: 3-hydroxyacyl-CoA dehydrogenase (acetoacetyl-CoA) | Acetoacetyl-CoA + H+ + NADH <-> (S)-3-Hydroxybutanoyl-CoA + NAD+ | cytosol | 1.1.1.35 | WP_026790756.1 | -
HACD1i: 3-hydroxyacyl-CoA dehydrogenase (acetoacetyl-CoA) | (S)-3-Hydroxybutanoyl-CoA + NAD+ -> Acetoacetyl-CoA + H+ + NADH | cytosol | 1.1.1.35 | WP_084632810.1 | -
ACACT8r: Acetyl-CoA acyltransferase (hexadecanoyl-CoA), (r) | 3-Oxooctadecanoyl-CoA + CoA <-> Acetyl-CoA + Palmitoyl-CoA (n-C16:0CoA) | cytosol | - | - | -
ACCOAC: Acetyl-CoA carboxylase | Acetyl-CoA + ATP + Bicarbonate -> ADP + H+ + Malonyl-CoA + Phosphate | cytosol | 6.4.1.2 | (WP_026790179.1 and WP_026790180.1 and WP_026790667.1 and WP_036839272.1) or (WP_026790179.1 and WP_026790667.1 and WP_026792330.1 and WP_036839272.1) | -
MCOATA: Malonyl-CoA-ACP transacylase | Acyl carrier protein + Malonyl-CoA <-> CoA + Malonyl-[acyl-carrier protein] | cytosol | 2.3.1.86 | WP_026791812.1 | -
C120SN: Fatty acid biosynthesis (n-C12:0) | Acetoacetyl-ACP + 14 H+ + 4 Malonyl-[acyl-carrier protein] + 10 NADPH -> 4 Acyl carrier protein + 4 CO2 + Dodecanoyl-ACP (n-C12:0ACP) + 5 H2O + 10 NADP+ | cytosol | - | (WP_026789577.1 and WP_026791589.1 and WP_026791590.1 and WP_026792811.1) or (WP_026789577.1 and WP_026791589.1 and WP_026792809.1 and WP_026792811.1) | -
ACOATA: Acetyl-CoA ACP transacylase | Acyl carrier protein + Acetyl-CoA <-> Acetyl-ACP + CoA | cytosol | 2.3.1.86 | WP_026791590.1 or WP_026792809.1 or WP_036840381.1 or (WP_026792810.1 and WP_036840381.1) | -
KAS14: Beta-ketoacyl-ACP synthase | Acetyl-ACP + H+ + Malonyl-[acyl-carrier protein] -> Acyl carrier protein + Acetoacetyl-ACP + CO2 | cytosol | 2.3.1.86 | WP_026791590.1 or WP_026792809.1 or WP_036840381.1 | -
C140SN: Fatty acid biosynthesis (n-C14:0) | Acetoacetyl-ACP + 17 H+ + 5 Malonyl-[acyl-carrier protein] + 12 NADPH -> 5 Acyl carrier protein + 5 CO2 + 6 H2O + Myristoyl-ACP (n-C14:0ACP) + 12 NADP+ | cytosol | - | (WP_026789577.1 and WP_026791589.1 and WP_026791590.1 and WP_026792811.1) or (WP_026789577.1 and WP_026791589.1 and WP_026792809.1 and WP_026792811.1) | -
C160SN: Fatty acid biosynthesis (n-C16:0) | Acetoacetyl-ACP + 20 H+ + 6 Malonyl-[acyl-carrier protein] + 14 NADPH -> 6 Acyl carrier protein + 6 CO2 + 7 H2O + 14 NADP+ + Palmitoyl-ACP (n-C16:0ACP) | cytosol | - | (WP_026789577.1 and WP_026791589.1 and WP_026791590.1 and WP_026792811.1) or (WP_026789577.1 and WP_026791589.1 and WP_026792809.1 and WP_026792811.1) | -
KAS16: 3-hydroxy-myristoyl-ACP synthesis | Dodecanoyl-ACP (n-C12:0ACP) + 2 H+ + Malonyl-[acyl-carrier protein] + NADPH -> (R)-3-Hydroxytetradecanoyl-[acyl-carrier protein] + Acyl carrier protein + CO2 + NADP+ | cytosol | - | (WP_026791590.1 and WP_026792811.1) or (WP_026792809.1 and WP_026792811.1) | -
KAS15: Beta-ketoacyl-ACP synthase (2) | Acetyl-CoA + H+ + Malonyl-[acyl-carrier protein] -> Acetoacetyl-ACP + CO2 + CoA | cytosol | 2.3.1.180 | WP_026792809.1 or WP_036840381.1 | -
MACPD: Malonyl-ACP decarboxylase | H+ + Malonyl-[acyl-carrier protein] -> Acetyl-ACP + CO2 | cytosol | 4.1.1.87 | WP_026790596.1 or WP_026791590.1 or WP_026792809.1 or WP_036840381.1 | -
CDAPPA_EC: CDP-Diacylglycerol pyrophostatase (Ecoli) | H2O + 0.02 CDPdiacylglycerol (E coli) -> CMP + 2 H+ + 0.02 Phosphatidate (E.coli) | cytosol | - | - | -
DASYN_EC: CDP-Diacylglycerol synthetase (Ecoli) | CTP + H+ + 0.02 Phosphatidate (E.coli) <-> Diphosphate + 0.02 CDPdiacylglycerol (E coli) | cytosol | - | WP_051228516.1 | -
HACD2: 3-hydroxyacyl-CoA dehydrogenase (3-oxohexanoyl-CoA) | 3-Oxohexanoyl-CoA + H+ + NADH <-> (S)-3-Hydroxyhexanoyl-CoA + NAD+ | cytosol | 1.1.1.35 | WP_026790756.1 | -
HACD2i: 3-hydroxyacyl-CoA dehydrogenase (3-oxohexanoyl-CoA) | (S)-3-Hydroxyhexanoyl-CoA + NAD+ -> 3-Oxohexanoyl-CoA + H+ + NADH | cytosol | 1.1.1.35 | WP_084632810.1 | -
HACD3: 3-hydroxyacyl-CoA dehydrogenase (3-oxooctanoyl-CoA) | 3-Oxooctanoyl-CoA + H+ + NADH <-> (S)-3-Hydroxyoctanoyl-CoA + NAD+ | cytosol | 1.1.1.35 | WP_026790756.1 | -
HACD3i: 3-hydroxyacyl-CoA dehydrogenase (3-oxooctanoyl-CoA) | (S)-3-Hydroxyoctanoyl-CoA + NAD+ -> 3-Oxooctanoyl-CoA + H+ + NADH | cytosol | 1.1.1.35 | WP_084632810.1 | -
HACD4: 3-hydroxyacyl-CoA dehydrogenase (3-oxodecanoyl-CoA) | 3-Oxodecanoyl-CoA + H+ + NADH <-> (S)-3-Hydroxydecanoyl-CoA + NAD+ | cytosol | 1.1.1.35 | WP_026790756.1 | -
HACD4i: 3-hydroxyacyl-CoA dehydrogenase (3-oxodecanoyl-CoA) | (S)-3-Hydroxydecanoyl-CoA + NAD+ -> 3-Oxodecanoyl-CoA + H+ + NADH | cytosol | 1.1.1.35 | WP_084632810.1 | -
HACD5: 3-hydroxyacyl-CoA dehydrogenase (3-oxododecanoyl-CoA) | 3-Oxododecanoyl-CoA + H+ + NADH <-> (S)-3-Hydroxydodecanoyl-CoA + NAD+ | cytosol | 1.1.1.35 | WP_026790756.1 | -
HACD5i: 3-hydroxyacyl-CoA dehydrogenase (3-oxododecanoyl-CoA) | (S)-3-Hydroxydodecanoyl-CoA + NAD+ -> 3-Oxododecanoyl-CoA + H+ + NADH | cytosol | 1.1.1.35 | WP_084632810.1 | -
HACD6: 3-hydroxyacyl-CoA dehydrogenase (3-oxotetradecanoyl-CoA) | 3-Oxotetradecanoyl-CoA + H+ + NADH <-> (S)-3-Hydroxytetradecanoyl-CoA + NAD+ | cytosol | 1.1.1.35 | WP_026790756.1 | -
HACD6i: 3-hydroxyacyl-CoA dehydrogenase (3-oxotetradecanoyl-CoA) | (S)-3-Hydroxytetradecanoyl-CoA + NAD+ -> 3-Oxotetradecanoyl-CoA + H+ + NADH | cytosol | 1.1.1.35 | WP_084632810.1 | -
HACD7: 3-hydroxyacyl-CoA dehydrogenase (3-oxohexadecanoyl-CoA) | 3-Oxohexadecanoyl-CoA + H+ + NADH <-> (S)-3-Hydroxyhexadecanoyl-CoA + NAD+ | cytosol | 1.1.1.35 | WP_026790756.1 | -
HACD7i: 3-hydroxyacyl-CoA dehydrogenase (3-oxohexadecanoyl-CoA) | (S)-3-Hydroxyhexadecanoyl-CoA + NAD+ -> 3-Oxohexadecanoyl-CoA + H+ + NADH | cytosol | 1.1.1.35 | WP_084632810.1 | -
HACD8: 3-hydroxyacyl-CoA dehydrogenase (3-oxooctadecanoyl-CoA), peroxisomal | 3-Oxooctadecanoyl-CoA + H+ + NADH <-> (S)-3-Hydroxyoctadecanoyl-CoA + NAD+ | cytosol | 1.1.1.35 | WP_026790756.1 | -
HACD8i: 3-hydroxyacyl-CoA dehydrogenase (3-oxooctadecanoyl-CoA) | (S)-3-Hydroxyoctadecanoyl-CoA + NAD+ -> 3-Oxooctadecanoyl-CoA + H+ + NADH | cytosol | 1.1.1.35 | WP_084632810.1 | -